A KEGG organism pathway
Organism: Candidatus Malacoplasma girerdii (Prokaryotes > Bacteria > Mycoplasmatota > Malacoplasma)
The steps and any description are KEGG's general ones. This genome's genes are matched to them by orthology.
Only part of this genome's gene assignments is listed here.

Genes:
  rpoA (MGM1_0980): DNA-directed RNA polymerase subunit alpha [K03040; EC 2.7.7.6]
  rpoB (MGM1_0460): DNA-directed RNA polymerase subunit beta [K03043; EC 2.7.7.6]
  rpoC (MGM1_0470): DNA-directed RNA polymerase subunit beta' [K03046; EC 2.7.7.6]
  rpoE (MGM1_3250): DNA-directed RNA polymerase subunit delta [K03048]

Name of this pathway: RNA polymerase - Candidatus Malacoplasma girerdii
KEGG pathway mgj03020
Class: Genetic Information Processing > Transcription
